Glycosphingolipid biosynthesis - lacto and neolacto series - Pieris brassicae (large cabbage white)
KEGG pathway pbx00601
Organism: Pieris brassicae (large cabbage white) (Eukaryotes > Animals > Insects > Lepidoptera)
Derived from the reference map by orthology, which does not show that the pathway is active here.
Class: Metabolism > Glycan biosynthesis and metabolism

## Reactions
  Paragloboside => IV4Gala-nLc4-Cer. UDP-D-galactose + Paragloboside <=> UDP + IV4Gala-nLc4-Cer (R11375, EC 2.4.1.228). Catalysed by lactosylceramide 4-alpha-galactosyltransferase: 123708543.
